One subsystem of EMBL GEMs Nitrospirillum amazonense CBAmc CBAmC, a genome-scale metabolic model of Nitrospirillum amazonense CBAmc CBAmC: 4 reactions and 4 genes.
The model file names no subsystems; reactions are grouped by the subsystem or pathway that their identifiers have in BiGG, VMH, KEGG or MetaCyc, so a group may be only a fragment of its pathway.

1. FMNH2 dependent monooxygenase
   Reduced FMN + O2 + Taurine => Aminoacetaldehyde + FMN + H+ + H2O + Sulfite  (cytosol)
   Genes: WP_088874743.1

2. Aminoacetaldehyde oxidation
   Aminoacetaldehyde + H2O + Nicotinamide adenine dinucleotide => Glycine + 2 H+ + Nicotinamide adenine dinucleotide - reduced  (cytosol)
   Genes: WP_088874727.1

3. Sulfite reductase (NADPH2), EC 1.8.1.2
   5 H+ + 3 Nicotinamide adenine dinucleotide phosphate - reduced + Sulfite => 3 H2O + Hydrogen sulfide + 3 Nicotinamide adenine dinucleotide phosphate  (cytosol)
   Genes: WP_088874114.1 and WP_088875155.1

4. Metanesulfonate reductase  NADPH2, EC 1.8.2.2
   3 H2O + 3 Nicotinamide adenine dinucleotide phosphate + Methanethiol <=> 4 H+ + Methanesulfonate + 3 Nicotinamide adenine dinucleotide phosphate - reduced  (cytosol)

Genes: WP_088874727.1, WP_088874743.1, WP_088874114.1, WP_088875155.1

Subsystem: Sulfur metabolism